CTP biosynthesis via de novo pathway in Bauldia litoralis

Class: Pyrimidine metabolism. Proteins placed by automatic annotation (unreviewed entries).

Sub-pathway: UDP from UMP (UMPK route)
Step 1 of 1: UMP kinase (EC 2.7.4.22). Genes: pyrH (SAMN02982931_00965, A0A1G6AWZ0)
  UMP + ATP = UDP + ADP [RHEA:24400]

Sub-pathway: CTP from UDP
Step 2 of 2: CTP synthase (glutamine hydrolyzing) (EC 6.3.4.2). Genes: pyrG (SAMN02982931_00992, A0A1G6AXS5)
  UTP + L-glutamine + ATP + H2O = CTP + L-glutamate + ADP + phosphate + 2 H(+) [RHEA:26426]
  UTP + NH4(+) + ATP = CTP + ADP + phosphate + 2 H(+) [RHEA:16597]
  L-glutamine + H2O = L-glutamate + NH4(+) [RHEA:15889]
